S-adenosyl-L-methionine biosynthesis in Candidatus Electrothrix aarhusensis

Class: Amino-acid biosynthesis. Proteins placed by automatic annotation (unreviewed entries).

Sub-pathway: S-adenosyl-L-methionine from L-methionine
Step 1 of 1: methionine adenosyltransferase (EC 2.5.1.6). Genes: metK (H206_00815, A0A3S3RQ91)
  L-methionine + ATP + H2O = S-adenosyl-L-methionine + phosphate + diphosphate [RHEA:21080]
